MapMan bin: Vesicle trafficking > Golgi-ER retrograde trafficking > vesicle tethering > COG tethering complex > component COG3
Species: Digitaria exilis
Database: MapMan bin assignment (PLAZA 5.0)
Identifier: 22.2.3.1.3
Parent bin: Vesicle trafficking > Golgi-ER retrograde trafficking > vesicle tethering > COG tethering complex

Genes assigned to this bin (2):
- Dexi6B01G0013460
- Dexi6A01G0015180
